Organism: Candidimonas nitroreducens. Proteins placed by automatic annotation (unreviewed entries).

Sub-pathway: L-ectoine from L-aspartate 4-semialdehyde
Step 1 of 3: diaminobutyrate--2-oxoglutarate transaminase (EC 2.6.1.76). Genes: ectB (CEY11_20835, A0A225M1G4)
  L-2,4-diaminobutanoate + 2-oxoglutarate = L-aspartate 4-semialdehyde + L-glutamate [RHEA:11160]
Step 2 of 3: diaminobutyrate acetyltransferase (EC 2.3.1.178). Genes: ectA (CEY11_20830, A0A225M221)
  L-2,4-diaminobutanoate + acetyl-CoA = (2S)-4-acetamido-2-aminobutanoate + CoA + H(+) [RHEA:16901]
Step 3 of 3: ectoine synthase (EC 4.2.1.108). Genes: ectC (CEY11_20840, A0A225M1H1)
  (2S)-4-acetamido-2-aminobutanoate = L-ectoine + H2O [RHEA:17281]

Pathway: ectoine biosynthesis (amine and polyamine biosynthesis) in Candidimonas nitroreducens.
